Organism: Blastochloris sulfoviridis. Proteins placed by automatic annotation (unreviewed entries).

Sub-pathway: 7,8-dihydroneopterin triphosphate from GTP
Step 1 of 1: GTP cyclohydrolase I (EC 3.5.4.16). Genes: folE (F1193_00800, A0A5M6I5Y3)
  GTP + H2O = 7,8-dihydroneopterin 3'-triphosphate + formate + H(+) [RHEA:17473]

Pathway: 7,8-dihydroneopterin triphosphate biosynthesis (cofactor biosynthesis) in Blastochloris sulfoviridis.
